Ligand: TGFB1
Organism: Canis lupus familiaris
Protein name: Transforming growth factor beta-1 proprotein

Receptors in cell-cell communication lists:
ACVR1: listed by ConnectomeDB2025; inferred from the human pair; PMID 29376829
ACVRL1: listed by ConnectomeDB2025; inferred from the human pair; PMID 10716993
CDCP1: listed by ConnectomeDB2025; inferred from the human pair; PMID 31302030
ITGA8: listed by ConnectomeDB2025; inferred from the human pair; PMID 12415008
ITGAV: listed by ConnectomeDB2025; inferred from the human pair; PMID 11970960, 25383667, 27033701, 28117447, 31955848
ITGB1: listed by ConnectomeDB2025; inferred from the human pair; PMID 12415008
ITGB6: listed by ConnectomeDB2025; inferred from the human pair; PMID 10025398, 25383667, 28117447
ITGB8: listed by ConnectomeDB2025; inferred from the human pair; PMID 11970960, 27033701, 31955848
SDC2: listed by ConnectomeDB2025; inferred from the human pair; PMID 14976204
TGFBR1: listed by ConnectomeDB2025; inferred from the human pair; PMID 39095854, 40011426
TGFBR2: listed by ConnectomeDB2025; inferred from the human pair; PMID 10716993
TGFBR3: listed by ConnectomeDB2025; inferred from the human pair; PMID 11382746, 19842711
VASN: listed by ConnectomeDB2025; inferred from the human pair; PMID 15247411